Organism: Mus musculus
Source: Rat Genome Database disease ontology annotations
Evidence codes: ISO sequence orthology

Genes annotated directly (3):
- Fezf2 (Fez family zinc finger 2): ISO from ClinVar PMID:15188439
- Hycc1 (hyccin PI4KA lipid kinase complex subunit 1): ISO from CTD; ISO from OMIM; ISO from ClinVar PMID:16199547
- Stag3 (STAG3 cohesin complex component): ISO from ClinVar PMID:25741868

Disease: hypomyelinating leukodystrophy 5
A hypomyelinating leukodystrophy characterized by autosomal recessive inheritance of congenital cataract, progressive neurologic impairment, and diffuse myelin deficiency that has material basis in homozygous mutation in the FAM126A gene on chromosome 7p15.
Identifier: DOID:0060793
Synonyms: HLD5; HYCC1-RELATED CONDITION; hypomyelination and congenital cataract; hypomyelination and congenital cataract: HCC; hypomyelination-congenital cataract syndrome
Parent terms: is a autosomal recessive disease; is a hypomyelinating leukodystrophy; is a cataract
